MapMan bin: Cell cycle organisation > mitosis and meiosis > chromosome segregation > centromere assembly and maintenance > chromosome passenger complex (CPC) > component BORR
Species: Sequoiadendron giganteum
Database: MapMan bin assignment (PLAZA 5.0)
Identifier: 13.3.2.2.1.3
Parent bin: Cell cycle organisation > mitosis and meiosis > chromosome segregation > centromere assembly and maintenance > chromosome passenger complex (CPC)

Genes assigned to this bin (1):
- SEGI_02201
